7-cyano-7-deazaguanine biosynthesis in Humitalea rosea

Class: Purine metabolism. Proteins placed by automatic annotation (unreviewed entries).

Member: 6-carboxytetrahydropterin synthase (EC 4.1.2.50). Genes: C8P66_11083 (A0A2W7IKS1)
  7,8-dihydroneopterin 3'-triphosphate + H2O = 6-carboxy-5,6,7,8-tetrahydropterin + triphosphate + acetaldehyde + 2 H(+) [RHEA:27966]
Member: 7-cyano-7-deazaguanine synthase (EC 6.3.4.20). Genes: queC (C8P66_11932, A0A2W7K3E0)
  7-carboxy-7-carbaguanine + NH4(+) + 2 ATP = 7-cyano-7-carbaguanine + 2 AMP + 2 diphosphate + 2 H(+) [RHEA:27982]
